Vitamin B2 metabolism in Desulfovibrio sp 3 1 syn3
Subsystem of AGORA2 Desulfovibrio sp 3 1 syn3, a genome-scale metabolic model of Desulfovibrio sp 3 1 syn3, version 2.01. It holds 12 reactions and 12 genes.

1. 3,4-Dihydroxy-2-butanone-4-phosphate synthase (DB4PS), EC 4.1.99.12
   D-ribulose 5-phosphate(2-) -> 3,4-dihydroxy-2-butanone 4-phosphate + Formate + H+  (cytosol)
   Genes: 457398.5."38_6.peg or 457398.5.506_6".peg

2. riboflavin synthase (RBFSa), EC 2.5.1.9
   4-(1-D-Ribitylamino)-5-aminouracil + 3,4-dihydroxy-2-butanone 4-phosphate -> 6,7-Dimethyl-8-(1-D-ribityl)lumazine + 2 H2O + phosphate  (cytosol)
   Genes: 457398.5.1750_8.peg

3. riboflavin synthase (RBFSb), EC 2.5.1.9
   2 6,7-Dimethyl-8-(1-D-ribityl)lumazine -> 4-(1-D-Ribitylamino)-5-aminouracil + Riboflavin  (cytosol)
   Genes: 457398.5.1749_10.peg

4. Riboflavin Kinase (RBFK), EC 2.7.1.26
   ATP + Riboflavin -> ADP + FMN + H+  (cytosol)
   Genes: 457398.5.90_17_19.peg

5. FMN Adenylyltransferase (FMNAT), EC 2.7.7.2
   ATP + FMN + H+ -> FAD + Diphosphate  (cytosol)
   Genes: 457398.5.90_17_19.peg

6. diaminohydroxyphosphoribosylaminopryrimidine deaminase (25drapp) (DHPPDA2), EC 3.5.4.26
   2,5-Diamino-6-(ribosylamino)-4-(3H)-pyrimidinone 5-phosphate + H2O + H+ -> 5-Amino-6-(5-phosphoribosylamino)uracil + Ammonium  (cytosol)
   Genes: 457398.5."1748_2_5.peg or 457398.5.284".peg

7. 5-amino-6-(5-phosphoribosylamino)uracil reductase (APRAUR), EC 1.1.1.193
   5-Amino-6-(5-phosphoribosylamino)uracil + H+ + NADPH -> 5-Amino-6-(5-phosphoribitylamino)uracil + NADP+  (cytosol)
   Genes: 457398.5.1748_2_5.peg

8. pyrimidine phosphatase (PMDPHT), EC 3.1.3.-
   5-Amino-6-(5-phosphoribitylamino)uracil + H2O -> 4-(1-D-Ribitylamino)-5-aminouracil + phosphate  (cytosol)

9. GTP cyclohydrolase II (GTPCII), EC 3.5.4.25
   GTP + 3 H2O -> 2,5-Diamino-6-hydroxy-4-(5-phosphoribosylamino)-pyrimidine + Formate + 2 H+ + Diphosphate  (cytosol)
   Genes: 457398.5.38_6.peg

10. diaminohydroxyphosphoribosylaminopyrimidine deaminase (DHPPDA), EC 3.5.4.26
   2,5-Diamino-6-hydroxy-4-(5-phosphoribosylamino)-pyrimidine + H2O + H+ -> 5-Amino-6-(5-phosphoribosylamino)uracil + Ammonium  (cytosol)
   Genes: 457398.5.peg.1748

11. GTP diphosphokinase (GTPDPK), EC 2.7.6.5
   ATP + GTP -> AMP + Guanosine 3-diphosphate 5-triphosphate + H+  (cytosol)
   Genes: 457398.5.peg.2073

12. 5-Nucleotidase (dTMP) (NTD5_a), EC 3.1.3.35, 3.1.3.5, 3.1.3.89
   H2O + NMN -> phosphate + N-Ribosylnicotinamide  (cytosol)
   Genes: 457398.5.peg.1434